A KEGG organism pathway
Organism: Thalassobaculum sp. OXR-137 (Prokaryotes > Bacteria > Alphaproteobacteria > Thalassobaculum)
Derived from the reference map by orthology, which does not show that the pathway is active here.

[Reaction sequence 1 (genes listed for only part of it)]
(1) D-Erythrose 4-phosphate <=> 4-Phospho-D-erythronate. Reaction R01825. No gene is listed for this step.
(2) 4-Phospho-D-erythronate <=> 2-Oxo-3-hydroxy-4-phosphobutanoate. Reaction R04210. No gene is listed for this step.
(3) 2-Oxo-3-hydroxy-4-phosphobutanoate <=> O-Phospho-4-hydroxy-L-threonine. O-Phospho-4-hydroxy-L-threonine + 2-Oxoglutarate <=> 2-Oxo-3-hydroxy-4-phosphobutanoate + L-Glutamate (R05085, EC 2.6.1.52). Catalysed by phosphoserine aminotransferase: T8K17_25085.
(4) O-Phospho-4-hydroxy-L-threonine => 2-Amino-3-oxo-4-phosphonooxybutyrate. O-Phospho-4-hydroxy-L-threonine + NAD+ <=> 2-Amino-3-oxo-4-phosphonooxybutyrate + NADH + H+ (R05681, EC 1.1.1.262). Catalysed by 4-hydroxythreonine-4-phosphate dehydrogenase: pdxA (T8K17_19765).
(5) 2-Amino-3-oxo-4-phosphonooxybutyrate => 3-Amino-2-oxopropyl phosphate. 2-Amino-3-oxo-4-phosphonooxybutyrate <=> 3-Amino-2-oxopropyl phosphate + CO2 (R07406, EC 1.1.1.262). Catalysed by 4-hydroxythreonine-4-phosphate dehydrogenase: pdxA.
(6) 3-Amino-2-oxopropyl phosphate => Pyridoxine phosphate. 3-Amino-2-oxopropyl phosphate + 1-Deoxy-D-xylulose 5-phosphate <=> Pyridoxine phosphate + Orthophosphate + 2 H2O (R05838, EC 2.6.99.2). Catalysed by pyridoxine 5-phosphate synthase: T8K17_12045.
(7) Pyridoxine phosphate => Pyridoxal phosphate. Pyridoxine phosphate + Oxygen <=> Hydrogen peroxide + Pyridoxal phosphate (R00278, EC 1.4.3.5). Catalysed by pyridoxamine 5'-phosphate oxidase: pdxH (T8K17_13635), T8K17_16365.

[Further reactions]
- O-Phospho-4-hydroxy-L-threonine => 4-Hydroxy-L-threonine. O-Phospho-4-hydroxy-L-threonine + H2O <=> 4-Hydroxy-L-threonine + Orthophosphate (R05086, EC 4.2.3.1). Catalysed by threonine synthase: thrC (T8K17_05995), T8K17_10615.
- Pyridoxal => Pyridoxal phosphate. ATP + Pyridoxal <=> ADP + Pyridoxal phosphate (R00174, EC 2.7.1.35). Catalysed by pyridoxine kinase: pdxY (T8K17_05660).
- Pyridoxine <=> Pyridoxal. Pyridoxine + Oxygen <=> Pyridoxal + Hydrogen peroxide (R01711, EC 1.4.3.5). Catalysed by pyridoxamine 5'-phosphate oxidase: pdxH, T8K17_16365.
- Pyridoxine => Pyridoxine phosphate. ATP + Pyridoxine <=> ADP + Pyridoxine phosphate (R01909, EC 2.7.1.35). Catalysed by pyridoxine kinase: pdxY.
- Pyridoxamine phosphate => Pyridoxal phosphate. Pyridoxamine phosphate + H2O + Oxygen <=> Pyridoxal phosphate + Ammonia + Hydrogen peroxide (R00277, EC 1.4.3.5). Catalysed by pyridoxamine 5'-phosphate oxidase: pdxH, T8K17_16365.
- Pyridoxamine <=> Pyridoxal. Pyridoxamine + H2O + Oxygen <=> Pyridoxal + Ammonia + Hydrogen peroxide (R01710, EC 1.4.3.5). Catalysed by pyridoxamine 5'-phosphate oxidase: pdxH, T8K17_16365.
- Pyridoxamine => Pyridoxamine phosphate. ATP + Pyridoxamine <=> ADP + Pyridoxamine phosphate (R02493, EC 2.7.1.35). Catalysed by pyridoxine kinase: pdxY.

Name of this pathway: Vitamin B6 metabolism - Thalassobaculum sp. OXR-137
KEGG pathway thar00750
Class: Metabolism > Metabolism of cofactors and vitamins
